# Arginine biosynthesis - Burkholderia stabilis
KEGG pathway bstl00220
Organism: Burkholderia stabilis (Prokaryotes > Bacteria > Betaproteobacteria > Burkholderia)
Derived from the reference map by orthology, which does not show that the pathway is active here.
Class: Metabolism > Amino acid metabolism

Ornithine biosynthesis, glutamate => ornithine (module M00028, complete in this genome)
Step 1: L-Glutamate => N-Acetyl-L-glutamate. Acetyl-CoA + L-Glutamate <=> CoA + N-Acetyl-L-glutamate (R00259, EC 2.3.1.1). Catalysed by glutamate N-acetyltransferase / amino-acid N-acetyltransferase: BBJ41_09495; amino-acid N-acetyltransferase: BBJ41_00255.
Step 2: N-Acetyl-L-glutamate => N-Acetyl-L-glutamate 5-phosphate. ATP + N-Acetyl-L-glutamate <=> ADP + N-Acetyl-L-glutamate 5-phosphate (R02649, EC 2.7.2.8). Catalysed by acetylglutamate kinase: BBJ41_13110, BBJ41_30310.
Step 3: N-Acetyl-L-glutamate 5-phosphate => N-Acetyl-L-glutamate 5-semialdehyde. N-Acetyl-L-glutamate 5-semialdehyde + Orthophosphate + NADP+ <=> N-Acetyl-L-glutamate 5-phosphate + NADPH + H+ (R03443, EC 1.2.1.38). Catalysed by N-acetyl-gamma-glutamyl-phosphate reductase: BBJ41_11235, BBJ41_28075.
Step 4: N-Acetyl-L-glutamate 5-semialdehyde => N-Acetylornithine. N-Acetylornithine + 2-Oxoglutarate <=> N-Acetyl-L-glutamate 5-semialdehyde + L-Glutamate (R02283, EC 2.6.1.11). Catalysed by acetylornithine/N-succinyldiaminopimelate aminotransferase: BBJ41_16345.
Step 5: N-Acetylornithine => L-Ornithine. N-Acetylornithine + H2O <=> Acetate + L-Ornithine (R00669, EC 3.5.1.16). Catalysed by acetylornithine deacetylase: BBJ41_36235, BBJ41_02205. Alternatively: N-Acetylornithine + L-Glutamate <=> L-Ornithine + N-Acetyl-L-glutamate (R02282, EC 2.3.1.35). Catalysed by glutamate N-acetyltransferase / amino-acid N-acetyltransferase: BBJ41_09495.

Arginine biosynthesis, ornithine => arginine (module M00844, complete in this genome)
Step 1: Carbamoyl phosphate + L-Ornithine => L-Citrulline. Carbamoyl phosphate + L-Ornithine <=> Orthophosphate + L-Citrulline (R01398, EC 2.1.3.3). Catalysed by ornithine carbamoyltransferase: BBJ41_37180, BBJ41_16040.
Step 2: L-Citrulline + L-Aspartate => N-(L-Arginino)succinate. ATP + L-Citrulline + L-Aspartate <=> AMP + Diphosphate + N-(L-Arginino)succinate (R01954, EC 6.3.4.5). Catalysed by argininosuccinate synthase: BBJ41_31335.
Step 3: N-(L-Arginino)succinate => L-Arginine + Fumarate. N-(L-Arginino)succinate <=> Fumarate + L-Arginine (R01086, EC 4.3.2.1). Catalysed by argininosuccinate lyase: BBJ41_16650.

Further reactions
* N-Acetyl-L-citrulline => L-Citrulline. N-Acetyl-L-citrulline + H2O <=> Acetate + L-Citrulline (R09107, EC 3.5.1.16). Catalysed by acetylornithine deacetylase: BBJ41_36235, BBJ41_02205.
* Ammonia => L-Glutamine. ATP + L-Glutamate + Ammonia <=> ADP + Orthophosphate + L-Glutamine (R00253, EC 6.3.1.2). Catalysed by glutamine synthetase: BBJ41_00100, BBJ41_00290, BBJ41_13635, BBJ41_24205.
* L-Glutamate <=> Ammonia. L-Glutamate + NAD+ + H2O <=> 2-Oxoglutarate + Ammonia + NADH + H+ (R00243, EC 1.4.1.2, 1.4.1.3). Catalysed by glutamate dehydrogenase (NAD(P)+): BBJ41_08905; glutamate dehydrogenase: BBJ41_22705.
* Ammonia <=> Carbamoyl phosphate. ATP + Ammonia + HCO3- <=> ADP + Carbamoyl phosphate + H2O (R00150, EC 2.7.2.2). Catalysed by carbamate kinase: BBJ41_37185.
* L-Glutamate <=> Ammonia. L-Glutamate + NADP+ + H2O <=> 2-Oxoglutarate + Ammonia + NADPH + H+ (R00248, EC 1.4.1.3). Catalysed by glutamate dehydrogenase (NAD(P)+): BBJ41_08905.
* L-Arginine <=> L-Citrulline. L-Arginine + H2O <=> L-Citrulline + Ammonia (R00552, EC 3.5.3.6). Catalysed by arginine deiminase: BBJ41_37175.
* L-Glutamine => Ammonia. L-Glutamine + H2O <=> L-Glutamate + Ammonia (R00256, EC 3.5.1.2). Catalysed by glutaminase: BBJ41_24440.
* Urea <=> Urea-1-carboxylate. ATP + Urea + HCO3- <=> ADP + Orthophosphate + Urea-1-carboxylate (R00774, EC 6.3.4.6). Catalysed by urea/guanidine carboxylase: BBJ41_37545, BBJ41_13955.
* Urea-1-carboxylate => CO2. Urea-1-carboxylate + H2O <=> 2 CO2 + 2 Ammonia (R00005, EC 3.5.1.54). Catalysed by allophanate hydrolase: BBJ41_37540.
* Urea => Ammonia + HCO3-. Urea + 2 H2O <=> HCO3- + 2 Ammonia (R13420, EC 3.5.1.5). Catalysed by urease subunit alpha: BBJ41_07645; urease subunit beta: BBJ41_07640; urease subunit gamma: BBJ41_07635.
* 2-Oxoglutarate => L-Glutamate. L-Alanine + 2-Oxoglutarate <=> Pyruvate + L-Glutamate (R00258, EC 2.6.1.2). Catalysed by alanine-synthesizing transaminase: BBJ41_02715.

Modules complete in this genome
* Ornithine biosynthesis, glutamate => ornithine (M00028)
* Arginine biosynthesis, ornithine => arginine (M00844)
